L-proline degradation into L-glutamate in Lachancea thermotolerans CBS 6340

Class: Amino-acid degradation. Proteins placed by automatic annotation (unreviewed entries).

Sub-pathway: L-glutamate from L-proline
Step 2 of 2: L-glutamate gamma-semialdehyde dehydrogenase (EC 1.2.1.88). Genes: KLTH0G06226g (C5DM60)
  L-glutamate 5-semialdehyde + NAD(+) + H2O = L-glutamate + NADH + 2 H(+) [RHEA:30235]
